4-amino-2-methyl-5-diphosphomethylpyrimidine biosynthesis

Organism: Corchorus capsularis
Source: CcapsularisCyc enzyme list, placed on PMN pathways by enzyme name (computationally predicted pathway/genome database)

Reactions in order:
1. S-adenosyl-L-methionine + 5-amino-1-(5-phospho-β-D-ribosyl)imidazole => 4-amino-2-methyl-5-(phosphooxymethyl)pyrimidine + 5'-deoxyadenosine + L-methionine + formate + carbon monoxide + 3 H+ (EC 4.1.99.17; PYRIMSYN1-RXN)
   enzyme: phosphomethylpyrimidine synthase, encoded by CCACVL1_10916
2. 4-amino-2-methyl-5-(phosphooxymethyl)pyrimidine + ATP => 4-amino-2-methyl-5-(diphosphooxymethyl)pyrimidine + ADP (EC 2.7.4.7; PYRIMSYN3-RXN)
   enzyme: phosphomethylpyrimidine kinase, encoded by CCACVL1_16887

Genes (2): CCACVL1_10916, CCACVL1_16887

Identifier: PWY-6890
Synonyms: HMP-PP biosynthesis
Pathway class: 4-amino-2-methyl-5-diphosphomethylpyrimidine biosynthesis
Part of: superpathway of thiamine diphosphate biosynthesis III (eukaryotes)
Linked pathways: 5-amino-1-(5-phospho-β-D-ribosyl)imidazole -> 5-Aminoimidazole Ribonucleotide Biosynthesis; 4-amino-2-methyl-5-(diphosphooxymethyl)pyrimidine -> thiamine diphosphate biosynthesis I (E. coli); 5-amino-1-(5-phospho-β-D-ribosyl)imidazole -> 5-aminoimidazole ribonucleotide biosynthesis I -> 5-aminoimidazole ribonucleotide biosynthesis II; 4-amino-2-methyl-5-(diphosphooxymethyl)pyrimidine -> thiamine diphosphate biosynthesis I (E. coli)
Evidence in the reference record: experimental

Summary (from the reference record of this pathway):
General Background Thiamin diphosphate, also known as vitamin B1, is known to play a fundamental role in energy metabolism. It is an essential cofactor for a variety of enzymes such as transketolase, pyruvate dehydrogenase, pyruvate decarboxylase, and α-ketoglutarate dehydrogenase [PMID 15326535]. Its discovery followed from the original early research on the anti-beriberi factor found in rice bran. Beriberi, a neurological disease, was particularly prevalent in Asia, where the refining of rice resulted in the removal of the thiamin-containing husk. Thiamin is synthesized de novo by microorganisms, plants and some lower eukaryotes (e.g. Plasmodium), but not by higher eukaryotes, which must obtain it through their diet. Thiamin biosynthesis is composed of the separate formation of the pyrimidine and thiazole moieties, which are subsequently coupled to form thiamine phosphate (see for example thiamine diphosphate biosynthesis II (Bacillus)). About This Pathway This pathway describes the synthesis of the pyrimidine moiety of thiamin. Starting with 5-amino-1-(5-phospho-β-D-ribosyl)imidazole, an intermdiate in purine biosynthesis, two enzymatic steps, catalyzed by ThiC and ThiD, produce 4-amino-2-methyl-5-(diphosphomethyl)pyrimidine. The first reaction is one of the most complicated rearrangement reactions known. The ThiC enzyme belongs to the radical SAM family, all members of which utilize S-adenosyl-L-methionine (SAM) to generate an 5'-deoxyadenosyl radical that in turn serves as an oxidant for a wide variety of enzymatic reactions [PMID 18953358]. The first stage of catalysis is the reduction of SAM to produce L-methionine and a 5-deoxyadenosyl radical, which is generated at the active site. The radical reacts directly with the substrate to catalyze a complex rearrangement reaction that includes two iterative hydrogen atom abstractions (which necessitates the regeneration of the radical following the first abstraction). C1' and C3' of the substrate, which are not inorporated into the product, are converted to formate and carbon monoxide, respectively [PMID 20886485]. The second enzyme, ThiD, is a simple kinase. It is a bifunctional enzyme, and can also phosphorylate 4-amino-2-methyl-5-pyrimidinemethanol, as a part of a thiamin salvage pathway (see thiamine salvage II) [PMID 14973012].
